Organism: Aspergillus violaceofuscus CBS 115571. Proteins placed by automatic annotation (unreviewed entries).

Sub-pathway: acetoacetate and fumarate from L-phenylalanine
Step 6 of 6: fumarylacetoacetase (EC 3.7.1.2). Genes: BO99DRAFT_447925 (A0A2V5GQX9), BO99DRAFT_173078 (A0A2V5H8Z6)
  4-fumarylacetoacetate + H2O = acetoacetate + fumarate + H(+) [RHEA:10244]

Not placed at a step:
Other members. Genes: BO99DRAFT_367659 (A0A2V5GWC3), BO99DRAFT_476064 (A0A2V5GWQ4), BO99DRAFT_388231 (A0A2V5H1G7), BO99DRAFT_324268 (A0A2V5HFH4), BO99DRAFT_8417 (A0A2V5HFK0)

Pathway: L-phenylalanine degradation (amino-acid degradation) in Aspergillus violaceofuscus CBS 115571.
